Organism: Anabaenopsis elenkinii CCIBt3563. Proteins placed by automatic annotation (unreviewed entries).

Member: ferredoxin:protochlorophyllide reductase (ATP-dependent) (EC 1.3.7.7). Genes: chlB (IM676_13885, A0A7U3NMQ2), chlN (IM676_14260, A0A7U3NMV5), chlL (IM676_14270, A0A7U3NN06)
  chlorophyllide a + oxidized 2[4Fe-4S]-[ferredoxin] + 2 ADP + 2 phosphate = protochlorophyllide a + reduced 2[4Fe-4S]-[ferredoxin] + 2 ATP + 2 H2O [RHEA:28202]
Member: magnesium-protoporphyrin IX monomethyl ester (oxidative) cyclase (EC 1.14.13.81). Genes: acsF (IM676_02755, A0A7S6RE57), acsF (IM676_09755, A0A7S6RLG7), acsF (IM676_13220, A0A7U3NMR0)
  Mg-protoporphyrin IX 13-monomethyl ester + 3 NADPH + 3 O2 + 2 H(+) = 3,8-divinyl protochlorophyllide a + 3 NADP(+) + 5 H2O [RHEA:33235]

Pathway: chlorophyll biosynthesis (light-independent) (porphyrin-containing compound metabolism) in Anabaenopsis elenkinii CCIBt3563.
